# Pantothenate and CoA biosynthesis - Thalassospira indica
KEGG pathway tii00770
Organism: Thalassospira indica (Prokaryotes > Bacteria > Alphaproteobacteria > Thalassospira)
Derived from the reference map by orthology, which does not show that the pathway is active here.
Only part of this genome's gene assignments is listed here.
Class: Metabolism > Metabolism of cofactors and vitamins

Coenzyme A biosynthesis, pantothenate => CoA (module M00120, complete in this genome):
1. Pantothenate => D-4'-Phosphopantothenate. ATP + Pantothenate <=> ADP + D-4'-Phosphopantothenate (R03018, EC 2.7.1.33). Catalysed by type III pantothenate kinase: DY252_13420.
2. D-4'-Phosphopantothenate => (R)-4'-Phosphopantothenoyl-L-cysteine. CTP + D-4'-Phosphopantothenate + L-Cysteine <=> CMP + Diphosphate + (R)-4'-Phosphopantothenoyl-L-cysteine (R04231, EC 6.3.2.5). Catalysed by phosphopantothenoylcysteine decarboxylase / phosphopantothenate---cysteine ligase: coaBC (DY252_01235).
3. (R)-4'-Phosphopantothenoyl-L-cysteine => Pantetheine 4'-phosphate. (R)-4'-Phosphopantothenoyl-L-cysteine <=> Pantetheine 4'-phosphate + CO2 (R03269, EC 4.1.1.36). Catalysed by phosphopantothenoylcysteine decarboxylase / phosphopantothenate---cysteine ligase: coaBC.
4. Pantetheine 4'-phosphate <=> Dephospho-CoA. ATP + Pantetheine 4'-phosphate <=> Diphosphate + Dephospho-CoA (R03035, EC 2.7.7.3). Catalysed by pantetheine-phosphate adenylyltransferase: DY252_14440.
5. Dephospho-CoA => CoA. ATP + Dephospho-CoA <=> ADP + CoA (R00130, EC 2.7.1.24). Catalysed by dephospho-CoA kinase: DY252_01535.

Pyrimidine degradation, uracil => beta-alanine, thymine => 3-aminoisobutanoate (module M00046, complete in this genome):
1. Uracil <=> 5,6-Dihydrouracil. 5,6-Dihydrouracil + NAD+ <=> Uracil + NADH + H+ (R00977, EC 1.3.1.1). Catalysed by dihydropyrimidine dehydrogenase (NAD+) subunit PreT: DY252_16150; dihydropyrimidine dehydrogenase (NAD+) subunit PreA: preA (DY252_16145).
2. 5,6-Dihydrouracil => 3-Ureidopropionate. 5,6-Dihydrouracil + H2O <=> 3-Ureidopropionate (R02269, EC 3.5.2.2). Catalysed by dihydropyrimidinase: hydA (DY252_16095).
3. 3-Ureidopropionate => beta-Alanine. 3-Ureidopropionate + H2O <=> beta-Alanine + CO2 + Ammonia (R00905, EC 3.5.1.6). Catalysed by beta-ureidopropionase: DY252_16120; beta-ureidopropionase / N-carbamoyl-L-amino-acid hydrolase: DY252_16140.
4. New starting compound: Thymine => (R)-5,6-Dihydrothymine. (R)-5,6-Dihydrothymine + NAD+ <=> Thymine + NADH + H+ (R11026, EC 1.3.1.1). Catalysed by dihydropyrimidine dehydrogenase (NAD+) subunit PreT: DY252_16150; dihydropyrimidine dehydrogenase (NAD+) subunit PreA: preA.
5. (R)-5,6-Dihydrothymine => (R)-3-Ureidoisobutyrate. (R)-5,6-Dihydrothymine + H2O <=> (R)-3-Ureidoisobutyrate (R03055, EC 3.5.2.2). Catalysed by dihydropyrimidinase: hydA.
6. (R)-3-Ureidoisobutyrate => (R)-3-Amino-2-methylpropanoate. (R)-3-Ureidoisobutyrate + H2O <=> (R)-3-Amino-2-methylpropanoate + CO2 + Ammonia (R04666, EC 3.5.1.6). Catalysed by beta-ureidopropionase: DY252_16120; beta-ureidopropionase / N-carbamoyl-L-amino-acid hydrolase: DY252_16140.

Pantothenate biosynthesis, valine/L-aspartate => pantothenate (module M00119, partly present):
1. L-Valine <=> 3-Methyl-2-oxobutanoic acid. L-Valine + 2-Oxoglutarate <=> 3-Methyl-2-oxobutanoic acid + L-Glutamate (R01214, EC 2.6.1.42). Catalysed by branched-chain amino acid aminotransferase: DY252_05235, DY252_12095, DY252_16675.
2. 3-Methyl-2-oxobutanoic acid => 2-Dehydropantoate. 5,10-Methylenetetrahydrofolate + 3-Methyl-2-oxobutanoic acid + H2O <=> Tetrahydrofolate + 2-Dehydropantoate (R01226, EC 2.1.2.11). Catalysed by 3-methyl-2-oxobutanoate hydroxymethyltransferase: panB (DY252_19935).
3. 2-Dehydropantoate <=> (R)-Pantoate. (R)-Pantoate + NADP+ <=> 2-Dehydropantoate + NADPH + H+ (R02472, EC 1.1.1.169). Catalysed by 2-dehydropantoate 2-reductase: DY252_04730.
4. New starting compound: L-Aspartate => beta-Alanine. Reaction R00489.
5. (R)-Pantoate + beta-Alanine => Pantothenate. ATP + (R)-Pantoate + beta-Alanine <=> AMP + Diphosphate + Pantothenate (R02473, EC 6.3.2.1). Catalysed by pantoate--beta-alanine ligase: DY252_19940.

Further reactions:
- 3-Aminopropanal => beta-Alanine. 3-Aminopropanal + NAD+ + H2O <=> beta-Alanine + NADH + H+ (R00904, EC 1.2.1.3). Catalysed by aldehyde dehydrogenase (NAD+): DY252_04420, DY252_12995, DY252_17310.
- Pantetheine 4'-phosphate <=> Dephospho-CoA. Dephospho-CoA + H2O <=> Pantetheine 4'-phosphate + AMP (R03036, EC 3.6.1.9). Catalysed by nucleoside triphosphate diphosphatase: DY252_12730.
- CoA + Apo-[acyl-carrier protein] => Acyl-carrier protein + Adenosine 3',5'-bisphosphate. CoA + Apo-[acyl-carrier protein] <=> Adenosine 3',5'-bisphosphate + Acyl-carrier protein (R01625, EC 2.7.8.7). Catalysed by holo-[acyl-carrier protein] synthase: DY252_13075.
- Pyruvate => (S)-2-Acetolactate. (S)-2-Acetolactate + CO2 <=> 2 Pyruvate (R00226, EC 2.2.1.6). Catalysed by acetolactate synthase I/II/III large subunit: DY252_02075, DY252_07000, DY252_14115; acetolactate synthase I/III small subunit: DY252_06995.
- (S)-2-Acetolactate => (R)-2,3-Dihydroxy-3-methylbutanoate. (R)-2,3-Dihydroxy-3-methylbutanoate + NADP+ <=> (S)-2-Acetolactate + NADPH + H+ (R04439, EC 1.1.1.86). Catalysed by ketol-acid reductoisomerase: DY252_06990.
- (R)-2,3-Dihydroxy-3-methylbutanoate => 3-Methyl-2-oxobutanoic acid. (R)-2,3-Dihydroxy-3-methylbutanoate <=> 3-Methyl-2-oxobutanoic acid + H2O (R04441, EC 4.2.1.9). Catalysed by dihydroxy-acid dehydratase: DY252_08025.
- Pantetheine => Pantetheine 4'-phosphate. ATP + Pantetheine <=> ADP + Pantetheine 4'-phosphate (R02971, EC 2.7.1.33). Catalysed by type III pantothenate kinase: DY252_13420.
- N-((R)-Pantothenoyl)-L-cysteine => (R)-4'-Phosphopantothenoyl-L-cysteine. ATP + N-((R)-Pantothenoyl)-L-cysteine <=> ADP + (R)-4'-Phosphopantothenoyl-L-cysteine (R04391, EC 2.7.1.33). Catalysed by type III pantothenate kinase: DY252_13420.

Modules complete in this genome:
- Valine/isoleucine biosynthesis, pyruvate => valine / 2-oxobutanoate => isoleucine (M00019)
- Pyrimidine degradation, uracil => beta-alanine, thymine => 3-aminoisobutanoate (M00046)
- Coenzyme A biosynthesis, pantothenate => CoA (M00120)
